Polyamine metabolism > putrescine biosynthesis
Oryza sativa Japonica Group, MapMan bin assignment (MapMan store resource 541)

Identifier: 8.1
Parent bin: Polyamine metabolism
Child terms with annotated genes: Polyamine metabolism > putrescine biosynthesis > plastidial/nuclear pathway (4); Polyamine metabolism > putrescine biosynthesis > cytosolic pathway (3)

Polyamine metabolism > putrescine biosynthesis > plastidial/nuclear pathway (4):
- LOC4329560 (N-carbamoylputrescine amidase-like)
- LOC4334917 (arginine decarboxylase 2-like)
- LOC4340008 (arginine decarboxylase 1-like)
- LOC9272649 (agmatine deiminase)

Polyamine metabolism > putrescine biosynthesis > cytosolic pathway (3):
LOC_Os04g04980, LOC4347746, LOC_Os02g28110
